Organism: Arachis duranensis
Source: PlantRegMap
Method: promoter motif matches that lie in conserved elements or pass the FunTFBS conservation filter

Targets with a functional binding site (FunTFBS) (945):
Aradu.33LXX Aradu.B73ZN Aradu.DNJ06 Aradu.ER2FJ Aradu.6B7RY Aradu.053WE Aradu.2W57A Aradu.P3K5R Aradu.FT4US Aradu.Z9KZG Aradu.P74D5 Aradu.PQ5FN Aradu.TF3BS Aradu.UQN4K Aradu.G2R4U Aradu.3A44R Aradu.XSB36 Aradu.E9IFL Aradu.QPF90 Aradu.HHI57 Aradu.Y9NXK Aradu.Q6XWI Aradu.X1LBW Aradu.L2S9S Aradu.C342H
Aradu.CNT80 Aradu.KL0CI Aradu.9KN5U Aradu.R9TCK Aradu.6G9SX Aradu.77XML Aradu.CSL6S Aradu.VW3S7 Aradu.Y9QTC Aradu.LA4G9 Aradu.FZ70I Aradu.A3K6K Aradu.RY508 Aradu.7KL1P Aradu.LF4SZ Aradu.K4EHS Aradu.UT07K Aradu.Q383D Aradu.7JG8Z Aradu.FCE0K Aradu.F5ANV Aradu.D1KQT Aradu.61J19 Aradu.428LC Aradu.2M8T2
Aradu.SH8Q1 Aradu.725QX Aradu.UX6YU Aradu.P6J32 Aradu.W82T2 Aradu.H976G Aradu.99FEF Aradu.AQ69N Aradu.E51A5 Aradu.G21TT Aradu.T2ULP Aradu.R5ZHP Aradu.0Q04D Aradu.EC99Y Aradu.20AVJ Aradu.MA612 Aradu.NC61W Aradu.SSI7D Aradu.3A1ZC Aradu.V2YPR Aradu.7KS6X Aradu.DGG35 Aradu.X6I2U Aradu.CB8LP Aradu.QG8NA
Aradu.UTN3K Aradu.9U4B9 Aradu.K73MN Aradu.B12MT Aradu.D464G Aradu.FBW4Q Aradu.393MX Aradu.B48EE Aradu.6V2WY Aradu.W3YJN Aradu.B5M2R Aradu.IE9A6 Aradu.TM4AV Aradu.L0ZRS Aradu.WS1M9 Aradu.U5BKD Aradu.J5LJF Aradu.UE7BN Aradu.J6I5C Aradu.5GG8Q Aradu.P8C3D Aradu.4N0S0 Aradu.N9DXP Aradu.LM9S9 Aradu.N09A5
Aradu.W4C7I Aradu.5W2E7 Aradu.5C50M Aradu.67UPX Aradu.L933I Aradu.1N34Q Aradu.J35A1 Aradu.DPC89 Aradu.TS5IT Aradu.EVB0H Aradu.H0Q64 Aradu.93BUT Aradu.HDY8S Aradu.Z34M7 Aradu.51F84 Aradu.54J14 Aradu.I6QB3 Aradu.21RZT Aradu.692V1 Aradu.W7K6X Aradu.MW6JM Aradu.J3REE Aradu.H8AL3 Aradu.HF9XD Aradu.6G5R1
Aradu.AF8HB Aradu.2ZA2R Aradu.9AR70 Aradu.86ZA7 Aradu.X67U6 Aradu.7PN0I Aradu.09NV4 Aradu.8LN7M Aradu.RJZ23 Aradu.2L1YZ Aradu.6R6RB Aradu.N1SWE Aradu.S4P4Y Aradu.FE7ND Aradu.3Q8BC Aradu.S342L Aradu.NBT3I Aradu.CV497 Aradu.BZ5EZ Aradu.ES65V Aradu.1RN6D Aradu.8Z92W Aradu.8W052 Aradu.KHF1G Aradu.82Z5F
Aradu.DDR3R Aradu.50PAE Aradu.HQ3P2 Aradu.XE5HD Aradu.F4IL7 Aradu.TJU5D Aradu.S9XBY Aradu.B5TUV Aradu.MJB83 Aradu.39ZGZ Aradu.4T6AL Aradu.NS576 Aradu.T5WBB Aradu.YB8YP Aradu.XWZ7Z Aradu.NG5IQ Aradu.XDC1M Aradu.94Q3R Aradu.9D18Y Aradu.H58PW Aradu.4IG8Y Aradu.BPW03 Aradu.JMZ0B Aradu.T4CIQ Aradu.86IX3
Aradu.IU67T Aradu.8T4QK Aradu.DC7ZF Aradu.SU8VS Aradu.MVP6W Aradu.W9N60 Aradu.29AS3 Aradu.BSP9G Aradu.U83W4 Aradu.1SJ61 Aradu.XX9XI Aradu.LD32N Aradu.IK07D Aradu.CE9T8 Aradu.144BI Aradu.YY2KJ Aradu.P2ENM Aradu.L0YDF Aradu.G5X2F Aradu.Z539W Aradu.R9GGQ Aradu.X2F3E Aradu.1KA4U Aradu.HVU05 Aradu.YC25B
Aradu.Q62VR Aradu.FE74J Aradu.IR1JZ Aradu.50PN9 Aradu.GI3RP Aradu.F283S Aradu.I6399 Aradu.X1PX9 Aradu.7V00N Aradu.ZP4JC Aradu.X1Y61 Aradu.1347E Aradu.IU999 Aradu.I2Y93 Aradu.M59E5 Aradu.4NJ9R Aradu.BJ3DD Aradu.45YRJ Aradu.F42CB Aradu.9V6NM Aradu.PDE02 Aradu.K61BD Aradu.8X203 Aradu.H122Q Aradu.YE0CC
Aradu.L46ZT Aradu.PFE1Y Aradu.GNP9R Aradu.Q7IXG Aradu.QR3I5 Aradu.NUY4D Aradu.GL7L0 Aradu.A30RT Aradu.4EB0K Aradu.6N9K2 Aradu.GI917 Aradu.WXC8R Aradu.62JD9 Aradu.FF3RE Aradu.THX61 Aradu.I4YJI Aradu.8R8AW Aradu.Z17VX Aradu.JB3UH Aradu.N1U18 Aradu.GI47A Aradu.95F2Q Aradu.1AI9C Aradu.4HX8U Aradu.K0FM3
Aradu.A7Z3W Aradu.JJW6C Aradu.B7NSG Aradu.892NG Aradu.CDV84 Aradu.X8T9T Aradu.MF82K Aradu.GM89I Aradu.0I018 Aradu.U31WK Aradu.8SI4I Aradu.03WW6 Aradu.I4EMU Aradu.HAW8C Aradu.3G0W0 Aradu.IB8J3 Aradu.6I8N8 Aradu.VTB36 Aradu.I69M4 Aradu.87BWV Aradu.6B954 Aradu.DA3TQ Aradu.H04NN Aradu.3Y8LK Aradu.PM3B0
Aradu.KP8IM Aradu.84WMC Aradu.JLC7N Aradu.HCL6X Aradu.15RGK Aradu.PLH1E Aradu.QH5V6 Aradu.0WJ0J Aradu.7QY41 Aradu.18K0I Aradu.BXG29 Aradu.2K11I Aradu.12J5W Aradu.YC13W Aradu.D3RA8 Aradu.CW19Q Aradu.2G9F1 Aradu.VB4H3 Aradu.93YSZ Aradu.4XQ5D Aradu.Q5UTV Aradu.SA7AK Aradu.J29NK Aradu.21YTC Aradu.10WDS
Aradu.SUS70 Aradu.EY96Y Aradu.X2S0H Aradu.85Q1M Aradu.31JVP Aradu.5R0P3 Aradu.BL8NF Aradu.08DL3 Aradu.31HAC Aradu.E3XNU Aradu.C37MP Aradu.P61WZ Aradu.L2VR3 Aradu.C9EXS Aradu.G0EI6 Aradu.LW9UU Aradu.D2D38 Aradu.VPZ2P Aradu.QQV12 Aradu.RV9S2 Aradu.T1D19 Aradu.C0HL8 Aradu.J2FQC Aradu.9X7AL Aradu.NS7I7
Aradu.X4SUB Aradu.M5Y6K Aradu.PIT85 Aradu.T35NW Aradu.X98SB Aradu.M530F Aradu.7554T Aradu.U33B1 Aradu.G26A9 Aradu.3BA5T Aradu.J3G31 Aradu.2NG9A Aradu.G873K Aradu.ZR3JQ Aradu.GB0R9 Aradu.64K9U Aradu.I330N Aradu.X2HYI Aradu.R8WW5 Aradu.7Q9WK Aradu.C4TUZ Aradu.MQK7K Aradu.BZ2JW Aradu.ZG8VV Aradu.GAK12
Aradu.C8ZQI Aradu.AU5EF Aradu.KSK2P Aradu.QG3BY Aradu.LHY14 Aradu.EQW26 Aradu.XCW3G Aradu.UC39E Aradu.A5SUY Aradu.Q4JCR Aradu.C1EEJ Aradu.E48FH Aradu.11DHQ Aradu.8YG3I Aradu.M853L Aradu.THD1F Aradu.YPK4Q Aradu.EH8AI Aradu.ZTJ12 Aradu.SJ1JD Aradu.DYF0M Aradu.5B4TN Aradu.JQ9A3 Aradu.ME4LN Aradu.UR56S
Aradu.8X8PK Aradu.3628R Aradu.J3A8F Aradu.KCC58 Aradu.Q81QE Aradu.05AEE Aradu.2J678 Aradu.JN6K5 Aradu.MGY3I Aradu.8V1CQ Aradu.LUI60 Aradu.WX5KN Aradu.MMX98 Aradu.X0L98 Aradu.5FE4Y Aradu.N0WEE Aradu.GDY4Y Aradu.U4MXP Aradu.L1NQG Aradu.TNM6D Aradu.5L41W Aradu.MC16W Aradu.F623P Aradu.0Q9GS Aradu.BGD6L
Aradu.K1394 Aradu.RT4UG Aradu.H33JG Aradu.WEK6M Aradu.VXU17 Aradu.MS8J2 Aradu.910RR Aradu.E4SD0 Aradu.M3JU2 Aradu.Q7H6J Aradu.8X6ET Aradu.HJQ4Y Aradu.JEX5P Aradu.BZU3P Aradu.IAE5L Aradu.E90C6 Aradu.E8BLM Aradu.R12NH Aradu.E9CGG Aradu.EIE9G Aradu.119MD Aradu.MVH94 Aradu.FF4D5 Aradu.N5GDJ Aradu.1L6HR
Aradu.RKM5L Aradu.2J9A4 Aradu.5N0BY Aradu.AZ4P7 Aradu.ZGG7G Aradu.UUQ04 Aradu.LZJ8E Aradu.WWU9B Aradu.V27ML Aradu.5NW8W Aradu.I7LX5 Aradu.R3QHB Aradu.EEX52 Aradu.ZYN4B Aradu.6JB4Q Aradu.7K5LY Aradu.I5ANM Aradu.J822K Aradu.GYN1N Aradu.LC8XX Aradu.CDJ2J Aradu.89MCQ Aradu.EM3SB Aradu.XX1YI Aradu.80ZJN
Aradu.YP2A1 Aradu.VPK4L Aradu.IU96Z Aradu.9QG2X Aradu.P3568 Aradu.BR22Q Aradu.V3PH3 Aradu.H9GLR Aradu.I712P Aradu.ER3NJ Aradu.373WD Aradu.YJ8EQ Aradu.CM5QW Aradu.1L2DQ Aradu.PWJ0Y Aradu.FS8FK Aradu.VVR1U Aradu.0QZ0H Aradu.CE4WL Aradu.L3K73 Aradu.D2YG8 Aradu.DIB1B Aradu.P8KI1 Aradu.7HD47 Aradu.2TP67
Aradu.71C0J Aradu.E7YKF Aradu.AV1HQ Aradu.H9U8I Aradu.460QH Aradu.C5V4B Aradu.STU0X Aradu.W9GMQ Aradu.JF1N5 Aradu.P0P5A Aradu.0Z7R2 Aradu.ZK7M3 Aradu.N90WJ Aradu.10WQW Aradu.6DL9M Aradu.3FX5Z Aradu.2M0AG Aradu.Q2VVJ Aradu.4K9XW Aradu.70JJH Aradu.L6VRR Aradu.PI4RW Aradu.CMZ2S Aradu.8177G Aradu.E0QB1
Aradu.AA5PY Aradu.T0V0F Aradu.DM94F Aradu.C5W7K Aradu.20BZ5 Aradu.T4LU4 Aradu.22PX4 Aradu.5AV6I Aradu.39C4U Aradu.YSN3X Aradu.P1I1G Aradu.FSH3B Aradu.49RAX Aradu.PV79J Aradu.99532 Aradu.ILQ1D Aradu.H9ZSN Aradu.FXD9N Aradu.Y66CW Aradu.80C88 Aradu.T32FK Aradu.L7CNH Aradu.DA6YX Aradu.LJH45 Aradu.J8ERK
Aradu.FG89G Aradu.V4L4B Aradu.UHX2I Aradu.1F1FD Aradu.71SKG Aradu.K285D Aradu.0508T Aradu.J8L6L Aradu.0LF9F Aradu.35NHM Aradu.K60K0 Aradu.9J6QD Aradu.KY0UG Aradu.7895E Aradu.707UY Aradu.H6E7J Aradu.U1XFT Aradu.P8M1S Aradu.NC5SJ Aradu.00SPE Aradu.NL33W Aradu.I72JM Aradu.4RA6L Aradu.79DLY Aradu.5FI5Z
Aradu.8R77K Aradu.R5E03 Aradu.286TN Aradu.6K97H Aradu.7NN03 Aradu.EF805 Aradu.8MY8E Aradu.Q81TJ Aradu.N35DA Aradu.0FF9Q Aradu.KAM7V Aradu.6A06K Aradu.B6HXN Aradu.3MJ9T Aradu.1G4QF Aradu.CU20J Aradu.Z1GTY Aradu.ISV8J Aradu.NMQ1N Aradu.07VYH Aradu.9A7L4 Aradu.Y2XHP Aradu.M5PI8 Aradu.2E38F Aradu.14NHI
Aradu.01YLW Aradu.LS7JU Aradu.31356 Aradu.07A12 Aradu.E6676 Aradu.JR8JR Aradu.F0EVB Aradu.FC4MN Aradu.1T6RD Aradu.Y8ZQW Aradu.SBR62 Aradu.195HY Aradu.CLF24 Aradu.D73RY Aradu.9AB41 Aradu.M5317 Aradu.Q5HYL Aradu.N37A4 Aradu.N07VG Aradu.T0VLB Aradu.2LH1T Aradu.JUU8Y Aradu.JB1F3 Aradu.TFK2R Aradu.N9XG3
Aradu.HA5JM Aradu.E8TZV Aradu.CIG2T Aradu.VF9SY Aradu.E8471 Aradu.ZF8RR Aradu.E99UV Aradu.CV8C4 Aradu.IT2VY Aradu.S5W17 Aradu.D9CZU Aradu.GKD84 Aradu.J743M Aradu.RP1NW Aradu.P89CD Aradu.M9L15 Aradu.BQ75L Aradu.ET8QZ Aradu.DN45L Aradu.N6KSU Aradu.YW1IX Aradu.E37Q4 Aradu.T2EI5 Aradu.J32IT Aradu.17DP3
Aradu.35NH5 Aradu.F76CT Aradu.6V6N8 Aradu.2LE9C Aradu.93EIR Aradu.6CQ40 Aradu.22DGA Aradu.4704D Aradu.G7065 Aradu.W37S8 Aradu.2J3VX Aradu.MV8V6 Aradu.MY53P Aradu.UN245 Aradu.7M3LI Aradu.86TI4 Aradu.X2EX1 Aradu.15REA Aradu.T7M3D Aradu.0Q16W Aradu.8S7Z9 Aradu.EDD1N Aradu.U7ZTD Aradu.NXH1R Aradu.BG4DW
Aradu.66111 Aradu.FAW25 Aradu.CC6QF Aradu.C0J5W Aradu.6H2SR Aradu.0QJ0H Aradu.VW4VQ Aradu.IG2QJ Aradu.YM0U3 Aradu.83J5T Aradu.T0FDC Aradu.VF4GA Aradu.T991P Aradu.K8CY2 Aradu.8MU6L Aradu.CI289 Aradu.3SF6Q Aradu.5G8Q4 Aradu.12UHM Aradu.X5UYX Aradu.IS31N Aradu.0MF46 Aradu.RQN2P Aradu.HF0IF Aradu.F60UU
Aradu.I05PE Aradu.S4I37 Aradu.22C6J Aradu.2AQ0S Aradu.JGH8M Aradu.Y2F4W Aradu.PBY44 Aradu.Q91WA Aradu.NY5HE Aradu.CHQ4G Aradu.7Y21L Aradu.FU7NG Aradu.53TU3 Aradu.0H7N0 Aradu.L3GA1 Aradu.H26ZU Aradu.P36AW Aradu.KW4Y4 Aradu.7FN1T Aradu.7Q185 Aradu.E3GM7 Aradu.UU2AI Aradu.23YFK Aradu.HYP0Q Aradu.X4RP7
Aradu.HMI59 Aradu.N48BB Aradu.RC2C1 Aradu.W51SD Aradu.2L462 Aradu.UL8XP Aradu.ZZJ9G Aradu.2DT95 Aradu.NC0MB Aradu.0Y99B Aradu.V2JDX Aradu.E3FUV Aradu.VMJ3H Aradu.BP5PB Aradu.ZYH0W Aradu.WLS5Y Aradu.B0J50 Aradu.J13DP Aradu.21GF9 Aradu.1H5NS Aradu.X6XVS Aradu.RA03Y Aradu.W1RA1 Aradu.R14G0 Aradu.64B2V
Aradu.6DU39 Aradu.KJ4ZH Aradu.0H874 Aradu.RZ0Q2 Aradu.G4T9X Aradu.7CU75 Aradu.4T64T Aradu.4EN4C Aradu.V1Z49 Aradu.HKB6S Aradu.WNH12 Aradu.W4RTP Aradu.955D0 Aradu.JE7RC Aradu.ZMN8D Aradu.C1IWL Aradu.989RR Aradu.T9ESX Aradu.X954B Aradu.ZG8PM Aradu.H6K8J Aradu.7M0PQ Aradu.MV4ZQ Aradu.IZZ0U Aradu.U1CB9
Aradu.00XL9 Aradu.KGM18 Aradu.E1IHW Aradu.ISW95 Aradu.V7RU0 Aradu.3HF0R Aradu.WX32R Aradu.3I1PV Aradu.T2ZBT Aradu.BNL5H Aradu.W0PPM Aradu.175L3 Aradu.6WI58 Aradu.UVM2A Aradu.4S94M Aradu.IF8ID Aradu.WJA5G Aradu.HT20E Aradu.IS0KS Aradu.T2UPF Aradu.LHZ1K Aradu.6P1K0 Aradu.263CM Aradu.HK7NE Aradu.T8QJB
Aradu.N3CKM Aradu.X5K3E Aradu.30LB3 Aradu.035M0 Aradu.H9ZML Aradu.E1YA2 Aradu.FWK6L Aradu.85GH9 Aradu.L2QX4 Aradu.BP4YL Aradu.32ETH Aradu.89NJH Aradu.QR3BW Aradu.R1DHB Aradu.RAD5N Aradu.RF9E3 Aradu.980YE Aradu.82WQQ Aradu.60Z65 Aradu.HQ4AU Aradu.CJP5L Aradu.01PFD Aradu.DUB0K Aradu.DWZ8T Aradu.6TJ7C
Aradu.9CV8I Aradu.VZ1DU Aradu.6EK74 Aradu.8ET3H Aradu.EB27U Aradu.WRM1I Aradu.FSK1B Aradu.CQJ0Q Aradu.6N08G Aradu.KT1RS Aradu.3GW6C Aradu.EZ7WI Aradu.0CQ2X Aradu.XTN52 Aradu.T63JX Aradu.MXB5K Aradu.B05MX Aradu.RQH55 Aradu.9G1PF Aradu.DD3VV Aradu.RD2G2 Aradu.FNB9W Aradu.3D87V Aradu.5Q2BB Aradu.KY5U8
Aradu.CLV4G Aradu.4PH73 Aradu.S6Z23 Aradu.BE964 Aradu.LT5WZ Aradu.QN5ZJ Aradu.1AJ1T Aradu.25YD7 Aradu.30K9R Aradu.84KC0 Aradu.38XKM Aradu.142WQ Aradu.Z2ZEN Aradu.0KB9L Aradu.A9JEU Aradu.LJ153 Aradu.Q0ACZ Aradu.A0QSC Aradu.G38ML Aradu.2055D Aradu.LQH2Y Aradu.P04CH Aradu.YJC68 Aradu.P2I9N Aradu.H4RYC
Aradu.I7KNY Aradu.4959A Aradu.IFT85 Aradu.W7X3F Aradu.3Y8Y2 Aradu.3ML8H Aradu.VR345 Aradu.E2YZD Aradu.WH75E Aradu.G3CH2 Aradu.A3EVG Aradu.4F4WM Aradu.ZYM67 Aradu.P4T20 Aradu.YT4C2 Aradu.CKV49 Aradu.IQZ4T Aradu.97A5I Aradu.I59PP Aradu.IJ0H9 Aradu.K6X31 Aradu.2RN1W Aradu.1P7F8 Aradu.ZJM8H Aradu.9NP68
Aradu.5RN8L Aradu.5625E Aradu.T8QK7 Aradu.B0XBM Aradu.F2QXB Aradu.X16AU Aradu.D4WQD Aradu.B85DM Aradu.YC61T Aradu.9P822 Aradu.J2X62 Aradu.IFX48 Aradu.YC3N7 Aradu.HDF7L Aradu.M6QZP Aradu.9CT06 Aradu.35Z4P Aradu.TL9IZ Aradu.UD9SB Aradu.82QHZ Aradu.3GC8H Aradu.J5A63 Aradu.MRW76 Aradu.N7L1J Aradu.L86UJ
Aradu.WM9R6 Aradu.FR1FK Aradu.EG7VW Aradu.10ESY Aradu.09997 Aradu.P4F42 Aradu.S8N9R Aradu.LF0Z4 Aradu.MK3V6 Aradu.55SXN Aradu.30PYG Aradu.Q228D Aradu.97WXZ Aradu.ML6MA Aradu.J9PHE Aradu.LBU2P Aradu.7W2Z9 Aradu.431XY Aradu.Z0RM4 Aradu.EAT9T Aradu.FR2HR Aradu.ND5YL Aradu.W46GZ Aradu.I5NUT Aradu.CV1PA
Aradu.ZU2WC Aradu.0BG1P Aradu.N4W53 Aradu.PDF66 Aradu.A0BCT Aradu.G8PRV Aradu.CDA12 Aradu.I9SPE Aradu.0E5MF Aradu.EU6TW Aradu.2LG7E Aradu.H8MKT Aradu.B46IG Aradu.IV83Q Aradu.WRK9I Aradu.810UH Aradu.F3FT3 Aradu.NF7GA Aradu.LDI0R Aradu.6GZ9E

Targets with a motif in a conserved element (1122):
Aradu.01UKP, Aradu.0291B, Aradu.02CQ3, Aradu.033W0, Aradu.03HGK, Aradu.04DPI, Aradu.04QLM, Aradu.04RDY, Aradu.058P4, Aradu.05JBL, Aradu.06C7F, Aradu.06LYN, Aradu.08EQ7, Aradu.08H0Q, Aradu.09XRF, Aradu.0A06I, Aradu.0BM64, Aradu.0D317, Aradu.0GZ0B, Aradu.0HX8D, Aradu.0IJ43, Aradu.0P6EN, Aradu.0Q088, Aradu.0S9RM, Aradu.0U5ND,
Aradu.0UF1D, Aradu.0V2J5, Aradu.0WU0I, Aradu.0X9ZX, Aradu.0Y28S, Aradu.10C1E, Aradu.10ILW, Aradu.10XQ1, Aradu.10YFJ, Aradu.12M4Z, Aradu.13C05, Aradu.14077, Aradu.14A4J, Aradu.14HR7, Aradu.15B5T, Aradu.15KNS, Aradu.15MGK, Aradu.15R8P, Aradu.15YNL, Aradu.16GQU, Aradu.16UB8, Aradu.17F9I, Aradu.19SA2, Aradu.1AA4A, Aradu.1B26I,
Aradu.1C9UI, Aradu.1CN3T, Aradu.1DV6R, Aradu.1EH3D, Aradu.1EH7R, Aradu.1H2HC, Aradu.1H2UR, Aradu.1K4IQ, Aradu.1LZ7F, Aradu.1M0CG, Aradu.1M2X1, Aradu.1N0XE, Aradu.1R5WG, Aradu.1S3NC, Aradu.1TB02, Aradu.1TH42, Aradu.1U4AG, Aradu.1UD93, Aradu.1UT3Z, Aradu.1X5UR, Aradu.1Z4K3, Aradu.20FA1, Aradu.212BA, Aradu.22BDB, Aradu.2376Y,
Aradu.23DFM, Aradu.23FX2, Aradu.24BNI, Aradu.24QJT, Aradu.25735, Aradu.25986, Aradu.26U2T, Aradu.271S6, Aradu.27LMB, Aradu.27WCK, Aradu.27WDY, Aradu.28PRF, Aradu.296NM, Aradu.29WBI, Aradu.2D5HC, Aradu.2DT79, Aradu.2E34B, Aradu.2F0CR, Aradu.2F17T, Aradu.2F4XL, Aradu.2G3YM, Aradu.2H96K, Aradu.2I595, Aradu.2K10E, Aradu.2KV4N,
Aradu.2PP17, Aradu.2W73N, Aradu.30DEE, Aradu.31RFE, Aradu.31ZLJ, Aradu.31ZZF, Aradu.33LL3, Aradu.33LQY, Aradu.346ET, Aradu.347IZ, Aradu.34FHG, Aradu.34LNY, Aradu.37JVZ, Aradu.3838F, Aradu.38L67, Aradu.39IAR, Aradu.39V24, Aradu.3D2PD, Aradu.3D7EY, Aradu.3E604, Aradu.3FR7T, Aradu.3H3N1, Aradu.3I2QZ, Aradu.3IH3J, Aradu.3J4Q3,
Aradu.3N314, Aradu.3NB56, Aradu.3Q89L, Aradu.3QT4K, Aradu.3SA2N, Aradu.3TM2J, Aradu.3V0K1, Aradu.3V1BQ, Aradu.3VR18, Aradu.3X3DN, Aradu.3Z3WB, Aradu.40078, Aradu.41739, Aradu.41EAL, Aradu.41EZW, Aradu.41QE6, Aradu.42D9A, Aradu.42KZ7, Aradu.42YD4, Aradu.43NSJ, Aradu.44JZ9, Aradu.463GK, Aradu.463X7, Aradu.47R5R, Aradu.47VKV,
Aradu.4A5E8, Aradu.4BX49, Aradu.4DZ8A, Aradu.4FW3L, Aradu.4FW5N, Aradu.4I33C, Aradu.4J4JX, Aradu.4LR6B, Aradu.4MH01, Aradu.4N852, Aradu.4R4G6, Aradu.4T6T6, Aradu.4V0GE, Aradu.4VP1Z, Aradu.4WZ75, Aradu.4X60D, Aradu.4Y901, Aradu.4YG62, Aradu.503J9, Aradu.50IFA, Aradu.51BBB, Aradu.524PX, Aradu.52QUJ, Aradu.53X94, Aradu.55JXA,
Aradu.55P0G, Aradu.55W9R, Aradu.56XE8, Aradu.56XPW, Aradu.581DZ, Aradu.58BVX, Aradu.59T83, Aradu.5B2K1, Aradu.5D1Y3, Aradu.5G5Y2, Aradu.5G7S4, Aradu.5GP90, Aradu.5HX5K, Aradu.5I03J, Aradu.5J1UL, Aradu.5JL10, Aradu.5K7E2, Aradu.5LP7F, Aradu.5M2IF, Aradu.5MM0E, Aradu.5MM8H, Aradu.5NM63, Aradu.5NV2Y, Aradu.5QW1W, Aradu.5RF5F,
Aradu.5U3QZ, Aradu.5UB5J, Aradu.5UM9W, Aradu.5W98N, Aradu.5Y217, Aradu.5YR7S, Aradu.5Z6H3, Aradu.5Z6ML, Aradu.60HKM, Aradu.60KGU, Aradu.60NUI, Aradu.60TXP, Aradu.61TTJ, Aradu.62A1D, Aradu.630EM, Aradu.63FUW, Aradu.6486X, Aradu.648DU, Aradu.657DW, Aradu.69509, Aradu.69H8E, Aradu.6A34H, Aradu.6B025, Aradu.6BY4N, Aradu.6C8N6,
Aradu.6D9LS, Aradu.6DL5V, Aradu.6E0QJ, Aradu.6ES1Q, Aradu.6F4WT, Aradu.6H4PP, Aradu.6I1ZR, Aradu.6J1TG, Aradu.6JY3F, Aradu.6M9JS, Aradu.6MW2E, Aradu.6P79E, Aradu.6PP4L, Aradu.6S5ZL, Aradu.6T1KT, Aradu.6V2BQ, Aradu.6V7BJ, Aradu.6X273, Aradu.6XE07, Aradu.6XT4Y, Aradu.6Y02P, Aradu.6Y1RT, Aradu.6Z3S5, Aradu.70C45, Aradu.71EUZ,
Aradu.747H9, Aradu.747VP, Aradu.74GJX, Aradu.74HXY, Aradu.7535R, Aradu.78PP9, Aradu.7950J, Aradu.7EY7D, Aradu.7N7HA, Aradu.7P3IN, Aradu.7P7FQ, Aradu.7R787, Aradu.7RU4D, Aradu.7VN3M, Aradu.7W6T8, Aradu.7WI6W, Aradu.7X3H5, Aradu.7X8N5, Aradu.7Y15X, Aradu.7ZU9R, Aradu.80EN4, Aradu.80EYC, Aradu.80JJV, Aradu.81C0V, Aradu.81LXC,
Aradu.82DSF, Aradu.82FMJ, Aradu.82P95, Aradu.84E7D, Aradu.84FUZ, Aradu.859SE, Aradu.85INT, Aradu.85KJF, Aradu.8669P, Aradu.8766K, Aradu.87SDL, Aradu.88AFG, Aradu.88E60, Aradu.88HTG, Aradu.89LRP, Aradu.8BK6A, Aradu.8IK9I, Aradu.8J509, Aradu.8JT9Q, Aradu.8L9C5, Aradu.8LS6S, Aradu.8LY9S, Aradu.8P0M6, Aradu.8T9YS, Aradu.8TG7Z,
Aradu.8U14V, Aradu.8U9GC, Aradu.8W1TJ, Aradu.8Y4W7, Aradu.8Y5VQ, Aradu.901ZT, Aradu.90B63, Aradu.91876, Aradu.91M2N, Aradu.92KLI, Aradu.92L20, Aradu.92WNW, Aradu.934TY, Aradu.938CR, Aradu.94UYW, Aradu.95EP3, Aradu.970IC, Aradu.970SS, Aradu.9A2BR, Aradu.9C8P4, Aradu.9DL4P, Aradu.9F0UY, Aradu.9G2S5, Aradu.9G3BP, Aradu.9H4V1,
Aradu.9L2RT, Aradu.9P5M8, Aradu.9T4H8, Aradu.9T8WJ, Aradu.9W3RS, Aradu.9W6N4, Aradu.9X2TD, Aradu.A0Y0F, Aradu.A39EY, Aradu.A3YT5, Aradu.A4MFG, Aradu.A68MB, Aradu.A6TG7, Aradu.A7RL9, Aradu.A9Z84, Aradu.AE5P7, Aradu.AG758, Aradu.AGS84, Aradu.AL413, Aradu.ALM1L, Aradu.AM8Z8, Aradu.AQC23, Aradu.AR19D, Aradu.ASH01, Aradu.ATF4P,
Aradu.AUR99, Aradu.AW6NB, Aradu.AY7EP, Aradu.AYC9R, Aradu.B1172, Aradu.B1BA2, Aradu.B1CT2, Aradu.B26Z6, Aradu.B2Y79, Aradu.B32PE, Aradu.B3DE0, Aradu.B3V4D, Aradu.B47XB, Aradu.B4GGZ, Aradu.B5TNQ, Aradu.B6367, Aradu.B6CAR, Aradu.B77J2, Aradu.B7E42, Aradu.B7FB5, Aradu.B9V2B, Aradu.B9ZHB, Aradu.BA3PZ, Aradu.BB1DT, Aradu.BC8A3,
Aradu.BEW9Q, Aradu.BG1SG, Aradu.BKR3K, Aradu.BNS28, Aradu.BY2T1, Aradu.C01Z5, Aradu.C0NTR, Aradu.C0YBK, Aradu.C0YC9, Aradu.C1224, Aradu.C19JT, Aradu.C3YLC, Aradu.C4XC4, Aradu.C5DHY, Aradu.C674J, Aradu.C6KKN, Aradu.C6P70, Aradu.C6Z0L, Aradu.C7JRZ, Aradu.C9E56, Aradu.C9WAZ, Aradu.CCG5S, Aradu.CG2H8, Aradu.CH74S, Aradu.CIE3S,
Aradu.CIT2W, Aradu.CK0W6, Aradu.CKG3H, Aradu.CKM7B, Aradu.CLD4W, Aradu.CRR4Q, Aradu.CU6BX, Aradu.D0S7K, Aradu.D1PNR, Aradu.D2IBT, Aradu.D39TY, Aradu.D3HYW, Aradu.D3JYW, Aradu.D3L09, Aradu.D3WJB, Aradu.D3YQ8, Aradu.D4TKI, Aradu.D5BCD, Aradu.D7GNY, Aradu.D7HWB, Aradu.D88HN, Aradu.D8LW2, Aradu.D8TXM, Aradu.D938J, Aradu.D9AP3,
Aradu.D9XCS, Aradu.DC8AC, Aradu.DCZ6C, Aradu.DEI3I, Aradu.DGC2S, Aradu.DH828, Aradu.DJE7L, Aradu.DK68U, Aradu.DLN3B, Aradu.DLR8J, Aradu.DM3N9, Aradu.DM4CY, Aradu.DN2D2, Aradu.DNY5Y, Aradu.DP0L6, Aradu.DP3VK, Aradu.DPF9Q, Aradu.DR4R1, Aradu.DRK7I, Aradu.DU7VI, Aradu.DUW28, Aradu.DW029, Aradu.DZ2GN, Aradu.E0LF3, Aradu.E2TII,
Aradu.E31KW, Aradu.E5B2R, Aradu.E5LC7, Aradu.E6FTH, Aradu.E7DEE, Aradu.E7E3E, Aradu.E8GA8, Aradu.E9P6L, Aradu.EA4JI, Aradu.EA8SP, Aradu.EBC2Y, Aradu.EE9QT, Aradu.EG0P5, Aradu.EI58K, Aradu.EMW16, Aradu.EQ3RA, Aradu.EQ5F3, Aradu.ESL4G, Aradu.ET8VH, Aradu.EV8G8, Aradu.F03HL, Aradu.F06JI, Aradu.F19SY, Aradu.F1EEH, Aradu.F565P,
Aradu.F5KZV, Aradu.F688H, Aradu.F7F2B, Aradu.F7LJA, Aradu.F7VPP, Aradu.F8TG9, Aradu.F9J6B, Aradu.FAQ2E, Aradu.FE38M, Aradu.FG2TQ, Aradu.FGV5A, Aradu.FGZ7G, Aradu.FH10G, Aradu.FHB5B, Aradu.FHH9D, Aradu.FL84V, Aradu.FLF9T, Aradu.FR0XG, Aradu.FV83T, Aradu.FX039, Aradu.FXG68, Aradu.FXJ6T, Aradu.G1B6G, Aradu.G1U6U, Aradu.G1VBH,
Aradu.G244P, Aradu.G28W3, Aradu.G307L, Aradu.G318V, Aradu.G353R, Aradu.G3ADH, Aradu.G44IN, Aradu.G455P, Aradu.G5902, Aradu.G5CNQ, Aradu.G5KEN, Aradu.G6DKU, Aradu.G6NRQ, Aradu.G8KNY, Aradu.G9K9R, Aradu.G9MM5, Aradu.G9P91, Aradu.GB1JK, Aradu.GC6L4, Aradu.GF1M7, Aradu.GF9AR, Aradu.GFT6J, Aradu.GG1IM, Aradu.GHZ7R, Aradu.GI5PX,
Aradu.GJS6E, Aradu.GKF95, Aradu.GKT70, Aradu.GKV1Z, Aradu.GN0HP, Aradu.GN6SE, Aradu.GP6Z1, Aradu.GPN3U, Aradu.GS270, Aradu.GTZ9I, Aradu.GVV78, Aradu.GWQ57, Aradu.GY0R3, Aradu.H02UW, Aradu.H03KA, Aradu.H08M7, Aradu.H1QBS, Aradu.H1QS5, Aradu.H386H, Aradu.H3B9I, Aradu.H472S, Aradu.H49AM, Aradu.H56YA, Aradu.H5ED7, Aradu.H5EIL,
Aradu.H5F8W, Aradu.H6PSY, Aradu.H6SBR, Aradu.H7N7M, Aradu.H95RR, Aradu.H9CAJ, Aradu.H9YE6, Aradu.HA41X, Aradu.HAQ2P, Aradu.HB0SB, Aradu.HBI25, Aradu.HBL6B, Aradu.HC4I0, Aradu.HD6HL, Aradu.HDF51, Aradu.HFC9Y, Aradu.HG560, Aradu.HI33E, Aradu.HI9KT, Aradu.HII69, Aradu.HK2NU, Aradu.HKL0U, Aradu.HP9LA, Aradu.HR4SC, Aradu.HS2H7,
Aradu.HSJ3A, Aradu.HUS6A, Aradu.HUX3X, Aradu.HW77V, Aradu.HX1N5, Aradu.HX26W, Aradu.HXU0X, Aradu.HYV5G, Aradu.I0IKC, Aradu.I2E2A, Aradu.I2ZQ9, Aradu.I45ZR, Aradu.I4J3Q, Aradu.I4MAR, Aradu.I625R, Aradu.I67GN, Aradu.I6926, Aradu.I6Z1G, Aradu.I7A9X, Aradu.I7X6T, Aradu.I8M07, Aradu.IC19J, Aradu.IDL6T, Aradu.IFQ8D, Aradu.IGK16,
Aradu.IH2EE, Aradu.IH9L0, Aradu.IHM71, Aradu.II0SS, Aradu.IIT7A, Aradu.IK575, Aradu.IL9UG, Aradu.IQ373, Aradu.IQK2Q, Aradu.IS3JX, Aradu.ITE66, Aradu.IV2GP, Aradu.IW3A8, Aradu.IX66Z, Aradu.IX9G9, Aradu.IYJ7N, Aradu.IYZ29, Aradu.IZ2ME, Aradu.J09QX, Aradu.J0ZDG, Aradu.J25NN, Aradu.J2GBI, Aradu.J3FQT, Aradu.J4JEL, Aradu.J6TU0,
Aradu.J8M5W, Aradu.J8XT5, Aradu.J9UG9, Aradu.JA0HW, Aradu.JF3DE, Aradu.JG217, Aradu.JG252, Aradu.JGE04, Aradu.JI7Q5, Aradu.JJY9M, Aradu.JL0B3, Aradu.JL5I1, Aradu.JM1K2, Aradu.JN299, Aradu.JP9DW, Aradu.JR6BU, Aradu.JR9YC, Aradu.JT5HU, Aradu.JT88E, Aradu.JTK38, Aradu.JV6KT, Aradu.JY9SV, Aradu.JZ5YG, Aradu.K0UTK, Aradu.K1K3V,
Aradu.K1N76, Aradu.K1ND2, Aradu.K27AT, Aradu.K2GBA, Aradu.K3H5S, Aradu.K4GSH, Aradu.K4NXS, Aradu.K5I1J, Aradu.K6YI3, Aradu.K7I1H, Aradu.K7K8B, Aradu.K7Z0H, Aradu.K964I, Aradu.K97Y9, Aradu.K9R11, Aradu.KA8XK, Aradu.KB20D, Aradu.KD75T, Aradu.KDU2F, Aradu.KE7FI, Aradu.KF6LM, Aradu.KI4TB, Aradu.KIJ99, Aradu.KL6IG, Aradu.KM0LY,
Aradu.KN298, Aradu.KPZ9S, Aradu.KRT11, Aradu.KT7QC, Aradu.KU2K2, Aradu.KU7EH, Aradu.KU9RW, Aradu.KWB3K, Aradu.KWF52, Aradu.KX34B, Aradu.KZ2FV, Aradu.L0C0C, Aradu.L0CHF, Aradu.L0TD9, Aradu.L13D3, Aradu.L195Q, Aradu.L1LJC, Aradu.L2LBP, Aradu.L2VT5, Aradu.L2Z5D, Aradu.L3NRF, Aradu.L3TQU, Aradu.L5NT4, Aradu.L72JH, Aradu.L8W67,
Aradu.L9AIZ, Aradu.L9M7F, Aradu.L9WUK, Aradu.LCM6X, Aradu.LD4PA, Aradu.LE082, Aradu.LE48F, Aradu.LF9C0, Aradu.LG4K6, Aradu.LGL00, Aradu.LHA2K, Aradu.LIT98, Aradu.LM2ZT, Aradu.LMW81, Aradu.LMZ0Z, Aradu.LND25, Aradu.LP36N, Aradu.LRS86, Aradu.LTN41, Aradu.LV4I2, Aradu.LVX7Z, Aradu.LXV3E, Aradu.M0AKN, Aradu.M0E1Q, Aradu.M0PP9,
Aradu.M0Y12, Aradu.M11AR, Aradu.M1YWZ, Aradu.M3Q3L, Aradu.M4U01, Aradu.M6SLA, Aradu.M7N57, Aradu.M7VT5, Aradu.M8AN2, Aradu.M9E5N, Aradu.MCI5M, Aradu.MCK4G, Aradu.MF7QX, Aradu.MG2E6, Aradu.MG582, Aradu.MJ6W7, Aradu.MJI1V, Aradu.ML5PW, Aradu.MN06G, Aradu.MP25C, Aradu.MPF4N, Aradu.MQH1X, Aradu.MR0JP, Aradu.MRR38, Aradu.MT63F,
Aradu.MWB7X, Aradu.MXB02, Aradu.N08AT, Aradu.N0QH3, Aradu.N1NH0, Aradu.N2G7A, Aradu.N2I1D, Aradu.N2PLN, Aradu.N2X1B, Aradu.N327A, Aradu.N3T0L, Aradu.N3Z2D, Aradu.N59VW, Aradu.N64VX, Aradu.N7KBZ, Aradu.N93Y5, Aradu.N9W8E, Aradu.NB0W9, Aradu.NBA3F, Aradu.NG8V7, Aradu.NI3BV, Aradu.NJS73, Aradu.NM3PR, Aradu.NR7PT, Aradu.NTU88,
Aradu.NW6D6, Aradu.NW834, Aradu.NWE43, Aradu.NX02X, Aradu.NX57C, Aradu.NXB8U, Aradu.NXB91, Aradu.P00A1, Aradu.P0DI4, Aradu.P0L8F, Aradu.P23GL, Aradu.P3C6F, Aradu.P3MY8, Aradu.P3ULI, Aradu.P3YYJ, Aradu.P49PE, Aradu.P4HDF, Aradu.P4PRT, Aradu.P56QG, Aradu.P7LT4, Aradu.P9CN5, Aradu.PBY17, Aradu.PCF48, Aradu.PD29K, Aradu.PFK90,
Aradu.PFN0Q, Aradu.PFQ1E, Aradu.PHT6E, Aradu.PJ8QC, Aradu.PM4BT, Aradu.PM527, Aradu.PMB3R, Aradu.PP30Q, Aradu.PVU85, Aradu.PW4PJ, Aradu.PYF2H, Aradu.Q21Y2, Aradu.Q3TNY, Aradu.Q4JMF, Aradu.Q4YIY, Aradu.Q57Z4, Aradu.Q5UQV, Aradu.Q6SJ9, Aradu.Q74TI, Aradu.Q8BX0, Aradu.Q8Q5Z, Aradu.Q8RVH, Aradu.Q8UAQ, Aradu.Q9REZ, Aradu.QA0WA,
Aradu.QG7T6, Aradu.QIL50, Aradu.QK4C3, Aradu.QK9FG, Aradu.QLL97, Aradu.QM4PI, Aradu.QMU6X, Aradu.QQY2K, Aradu.QS8M2, Aradu.QSH92, Aradu.QSR66, Aradu.QT6LV, Aradu.QU3D9, Aradu.QV5DJ, Aradu.QY7MG, Aradu.R082J, Aradu.R0AGT, Aradu.R0TXA, Aradu.R17B3, Aradu.R2W4M, Aradu.R39Q0, Aradu.R4B2I, Aradu.R6HZB, Aradu.R800F, Aradu.R888C,
Aradu.R8B4M, Aradu.RBQ3X, Aradu.RCD5L, Aradu.RDI6I, Aradu.REH5K, Aradu.RF6XK, Aradu.RF92Q, Aradu.RFK9W, Aradu.RGB1G, Aradu.RHC1G, Aradu.RI74K, Aradu.RI7MX, Aradu.RK3N5, Aradu.RK3SX, Aradu.RLM0W, Aradu.RM6AF, Aradu.RM7DE, Aradu.RR0EZ, Aradu.RRR8S, Aradu.RSF6Z, Aradu.RT9LH, Aradu.RWZ7G, Aradu.RXH4R, Aradu.RY6N7, Aradu.RYH58,
Aradu.RZM1H, Aradu.RZM6B, Aradu.S118M, Aradu.S1HAS, Aradu.S2B7N, Aradu.S4DUV, Aradu.S4EX3, Aradu.S4IQW, Aradu.S5CLV, Aradu.S5DK0, Aradu.S5YG8, Aradu.S5ZPW, Aradu.S6IK1, Aradu.S7CRC, Aradu.S9SP0, Aradu.SCX7V, Aradu.SEA7P, Aradu.SF8G0, Aradu.SF9ZV, Aradu.SH81I, Aradu.SI0S1, Aradu.SL14E, Aradu.SLF87, Aradu.SPS87, Aradu.SRT4E,
Aradu.SSN7P, Aradu.ST3KE, Aradu.SXL5T, Aradu.SY6IP, Aradu.T00D1, Aradu.T06PM, Aradu.T0YTZ, Aradu.T35UC, Aradu.T3VDH, Aradu.T5EWH, Aradu.T5UQE, Aradu.T63NS, Aradu.T6IGM, Aradu.T6N43, Aradu.T7BAA, Aradu.T8RKE, Aradu.T8YLP, Aradu.T98UT, Aradu.T9YMT, Aradu.TA161, Aradu.TA25T, Aradu.TB4YT, Aradu.TCQ2L, Aradu.TF1N7, Aradu.TF6B3,
Aradu.TJ219, Aradu.TJ6TY, Aradu.TJB6E, Aradu.TK1NR, Aradu.TQK12, Aradu.TW0A0, Aradu.U012P, Aradu.U01Y5, Aradu.U16MC, Aradu.U2CVT, Aradu.U2DTG, Aradu.U3N78, Aradu.U3RQV, Aradu.U5CVT, Aradu.U7TY3, Aradu.U8CR2, Aradu.U8VVP, Aradu.UA6N2, Aradu.UC09A, Aradu.UDC1Q, Aradu.UEM5G, Aradu.UHQ4T, Aradu.UIC09, Aradu.UMP23, Aradu.UR3ZE,
Aradu.UT5TU, Aradu.UU2H2, Aradu.UV8VI, Aradu.UWB88, Aradu.UX4KT, Aradu.UY1G3, Aradu.UY6CA, Aradu.UYK4J, Aradu.UZT5W, Aradu.V2IK2, Aradu.V2LNW, Aradu.V45SG, Aradu.V4JPN, Aradu.V4LAJ, Aradu.V5158, Aradu.V5JR4, Aradu.V5VA4, Aradu.V5YG1, Aradu.V8I3A, Aradu.V9463, Aradu.V94FJ, Aradu.V94NN, Aradu.VA6J0, Aradu.VB4ZI, Aradu.VBE4X,
Aradu.VF3QV, Aradu.VG8J5, Aradu.VK3QU, Aradu.VKB5P, Aradu.VLZ8D, Aradu.VP5WD, Aradu.VPD9Z, Aradu.VR6P3, Aradu.VRG79, Aradu.VSH57, Aradu.VT45G, Aradu.VU7BU, Aradu.VZ331, Aradu.W013I, Aradu.W21UW, Aradu.W2A66, Aradu.W2ANV, Aradu.W2FE7, Aradu.W34UE, Aradu.W3ATD, Aradu.W4XIL, Aradu.W58FE, Aradu.W5BG0, Aradu.W5D1Q, Aradu.W67VC,
Aradu.W6W5Z, Aradu.W7D7X, Aradu.W912S, Aradu.W9JF8, Aradu.W9SQK, Aradu.WDZ0H, Aradu.WED0E, Aradu.WG7B0, Aradu.WJZ15, Aradu.WLH9X, Aradu.WM4V4, Aradu.WME02, Aradu.WNJ7Q, Aradu.WQI5W, Aradu.WS3G6, Aradu.WV00J, Aradu.WV5C5, Aradu.WX6CR, Aradu.WZ7A2, Aradu.X3FXV, Aradu.X3WS4, Aradu.X4KHC, Aradu.X8UPZ, Aradu.X9EEK, Aradu.XC37D,
Aradu.XDM9G, Aradu.XFB2S, Aradu.XI1G8, Aradu.XI9XH, Aradu.XIE30, Aradu.XJ48N, Aradu.XL9EY, Aradu.XM9I6, Aradu.XMW8A, Aradu.XN7MJ, Aradu.XQF49, Aradu.XR3BY, Aradu.XR3XN, Aradu.XT73H, Aradu.XY6KP, Aradu.XYY87, Aradu.Y0G2H, Aradu.Y0P95, Aradu.Y0QGL, Aradu.Y0UPL, Aradu.Y12B3, Aradu.Y178G, Aradu.Y1CQR, Aradu.Y1F2J, Aradu.Y1FLP,
Aradu.Y1MYD, Aradu.Y2XC4, Aradu.Y32L7, Aradu.Y341U, Aradu.Y4NNN, Aradu.Y5MLI, Aradu.Y5WFV, Aradu.Y7AUY, Aradu.Y7SIX, Aradu.Y85YF, Aradu.Y8MGE, Aradu.Y966U, Aradu.Y9MVK, Aradu.Y9QTN, Aradu.YCK5T, Aradu.YI094, Aradu.YI73Y, Aradu.YIV0C, Aradu.YJ28C, Aradu.YK2KM, Aradu.YM4KE, Aradu.YP62Q, Aradu.YQ24Z, Aradu.YSV0A, Aradu.YTF7E,
Aradu.YU74D, Aradu.YV0Y1, Aradu.YW1KQ, Aradu.YZK9Z, Aradu.YZZ7F, Aradu.Z07JX, Aradu.Z0DSX, Aradu.Z0K5I, Aradu.Z0PGW, Aradu.Z197N, Aradu.Z21S2, Aradu.Z2V2A, Aradu.Z34FG, Aradu.Z4NMT, Aradu.Z4QRS, Aradu.Z5Q67, Aradu.Z5UM2, Aradu.Z5Y7Q, Aradu.Z6U3E, Aradu.Z6WPM, Aradu.Z753H, Aradu.Z77NU, Aradu.Z7W7G, Aradu.Z841H, Aradu.Z89UJ,
Aradu.ZCT9N, Aradu.ZD5DD, Aradu.ZD7QJ, Aradu.ZFT0U, Aradu.ZG6JN, Aradu.ZH9NQ, Aradu.ZI5LM, Aradu.ZJ2NT, Aradu.ZJT5U, Aradu.ZL63R, Aradu.ZLX26, Aradu.ZM93S, Aradu.ZMP2F, Aradu.ZR9UI, Aradu.ZSW0S, Aradu.ZU6K4, Aradu.ZUG9I, Aradu.ZUI3P, Aradu.ZVP8C, Aradu.ZW38I, Aradu.ZW5JF, Aradu.ZZ4N0

Regulon: Aradu.3P75R targets
